EIF5A hypusination in Jaminaea rosea

Class: Protein modification. Proteins placed by automatic annotation (unreviewed entries).

Member: deoxyhypusine monooxygenase (EC 1.14.99.29). Genes: LIA1 (BDZ90DRAFT_229469, A0A316UYQ8)
  [eIF5A protein]-deoxyhypusine + AH2 + O2 = [eIF5A protein]-hypusine + A + H2O [RHEA:14101]
